Organism: Ananas comosus
Source: MapMan bin assignment (PLAZA 5.0)

Genes assigned to this bin (1):
- LOC109726387 (serine/threonine-protein kinase CTR1)

MapMan bin: Phytohormone action > ethylene > perception and signal transduction > signal transducer EIN2 kinase (CTR1)
Identifier: 11.5.2.5
Parent bin: Phytohormone action > ethylene > perception and signal transduction
